Predicted complex TAS2R31-TAS2R50
Organism: Homo sapiens
Complex Portal accession: CPX-14458

Components:
1. TAS2R31 (Taste receptor type 2 member 31, UniProt P59538)
2. TAS2R50 (Taste receptor type 2 member 50, UniProt P59544)

hu.MAP: huMAP3_03495.1
Evidence: machine learning method evidence used in automatic assertion (ECO:0008004)